One subsystem of EMBL GEMs Parapedobacter luteus DSM 22899, a genome-scale metabolic model of Parapedobacter luteus DSM 22899: 105 reactions and 40 genes.
The model file names no subsystems; reactions are grouped by the subsystem or pathway that their identifiers have in BiGG, VMH, KEGG or MetaCyc, so a group may be only a fragment of its pathway.

reaction | equation | compartment | EC | gene rule | PMID
3-oxoacyl-[acyl-carrier-protein] reductase (n-C4:0) | Acetoacetyl-ACP + H+ + NADPH <=> (3R)-3-Hydroxyacyl-[acyl-carrier protein] + NADP+ | cytosol | 1.1.1.100 | WP_079715580.1 or WP_079717651.1 | -
3-hydroxyacyl-[acyl-carrier-protein] dehydratase (n-C4:0) | (3R)-3-Hydroxyacyl-[acyl-carrier protein] => But-2-enoyl-[acyl-carrier protein] + H2O | cytosol | 4.2.1.58 | - | -
Enoyl-[acyl-carrier-protein] reductase (NADH) (n-C4:0) | But-2-enoyl-[acyl-carrier protein] + H+ + NADH => Butyryl-ACP (n-C4:0ACP) + NAD+ | cytosol | 2.3.1.- | WP_079716105.1 | -
3-oxoacyl-[acyl-carrier-protein] synthase (n-C6:0) | Butyryl-ACP (n-C4:0ACP) + H+ + Malonyl-[acyl-carrier protein] => 3-Oxohexanoyl-[acyl-carrier protein] + Acyl carrier protein + CO2 | cytosol | 2.3.1.86 | WP_079717152.1 or WP_079717635.1 or WP_079717693.1 or WP_079718040.1 or WP_079718496.1 | -
3-oxoacyl-[acyl-carrier-protein] reductase (n-C6:0) | 3-Oxohexanoyl-[acyl-carrier protein] + H+ + NADPH <=> (R)-3-Hydroxyhexanoyl-[acyl-carrier protein] + NADP+ | cytosol | 2.3.1.86 | WP_079715580.1 or WP_079717651.1 | -
3-hydroxyacyl-[acyl-carrier-protein] dehydratase (n-C6:0) | (R)-3-Hydroxyhexanoyl-[acyl-carrier protein] => H2O + Trans-Hex-2-enoyl-[acyl-carrier protein] | cytosol | 4.2.1.59 | - | -
Enoyl-[acyl-carrier-protein] reductase (NADH) (n-C6:0) | H+ + NADH + Trans-Hex-2-enoyl-[acyl-carrier protein] => Hexanoyl-ACP (n-C6:0ACP) + NAD+ | cytosol | 2.3.1.- | WP_079716105.1 | -
3-oxoacyl-[acyl-carrier-protein] synthase (n-C8:0) | H+ + Hexanoyl-ACP (n-C6:0ACP) + Malonyl-[acyl-carrier protein] => 3-Oxooctanoyl-[acyl-carrier protein] + Acyl carrier protein + CO2 | cytosol | 2.3.1.86 | WP_079717152.1 or WP_079717635.1 or WP_079717693.1 or WP_079718040.1 or WP_079718496.1 | -
3-oxoacyl-[acyl-carrier-protein] reductase (n-C8:0) | 3-Oxooctanoyl-[acyl-carrier protein] + H+ + NADPH <=> (R)-3-Hydroxyoctanoyl-[acyl-carrier protein] + NADP+ | cytosol | 2.3.1.86 | WP_079715580.1 or WP_079717651.1 | -
3-hydroxyacyl-[acyl-carrier-protein] dehydratase (n-C8:0) | (R)-3-Hydroxyoctanoyl-[acyl-carrier protein] => H2O + Trans-Oct-2-enoyl-[acyl-carrier protein] | cytosol | 4.2.1.59 | - | -
Enoyl-[acyl-carrier-protein] reductase (NADH) (n-C8:0) | H+ + NADH + Trans-Oct-2-enoyl-[acyl-carrier protein] => NAD+ + Octanoyl-ACP (n-C8:0ACP) | cytosol | 2.3.1.- | WP_079716105.1 | -
3-oxoacyl-[acyl-carrier-protein] synthase (n-C10:0) | H+ + Malonyl-[acyl-carrier protein] + Octanoyl-ACP (n-C8:0ACP) => 3-Oxodecanoyl-[acyl-carrier protein] + Acyl carrier protein + CO2 | cytosol | 2.3.1.86 | WP_079717152.1 or WP_079717635.1 or WP_079717693.1 or WP_079718040.1 or WP_079718496.1 | -
3-oxoacyl-[acyl-carrier-protein] reductase (n-C10:0) | 3-Oxodecanoyl-[acyl-carrier protein] + H+ + NADPH <=> (R)-3-Hydroxydecanoyl-[acyl-carrier protein] + NADP+ | cytosol | 2.3.1.86 | WP_079715580.1 or WP_079717651.1 | -
3-hydroxyacyl-[acyl-carrier-protein] dehydratase (n-C10:0) | (R)-3-Hydroxydecanoyl-[acyl-carrier protein] => H2O + Trans-Dec-2-enoyl-[acyl-carrier protein] | cytosol | 4.2.1.59 | - | -
Enoyl-[acyl-carrier-protein] reductase (NADH) (n-C10:0) | H+ + NADH + Trans-Dec-2-enoyl-[acyl-carrier protein] => Decanoyl-ACP (n-C10:0ACP) + NAD+ | cytosol | 2.3.1.- | WP_079716105.1 | -
3-oxoacyl-[acyl-carrier-protein] synthase (n-C12:0) | Decanoyl-ACP (n-C10:0ACP) + H+ + Malonyl-[acyl-carrier protein] => 3-Oxododecanoyl-[acyl-carrier protein] + Acyl carrier protein + CO2 | cytosol | 2.3.1.86 | WP_079717152.1 or WP_079717635.1 or WP_079717693.1 or WP_079718040.1 or WP_079718496.1 | -
3-oxoacyl-[acyl-carrier-protein] reductase (n-C12:0) | 3-Oxododecanoyl-[acyl-carrier protein] + H+ + NADPH <=> (R)-3-Hydroxydodecanoyl-[acyl-carrier protein] + NADP+ | cytosol | 2.3.1.86 | WP_079715580.1 or WP_079717651.1 | -
3-hydroxyacyl-[acyl-carrier-protein] dehydratase (n-C12:0) | (R)-3-Hydroxydodecanoyl-[acyl-carrier protein] => H2O + Trans-Dodec-2-enoyl-[acyl-carrier protein] | cytosol | 4.2.1.59 | - | -
Enoyl-[acyl-carrier-protein] reductase (NADH) (n-C12:0) | H+ + NADH + Trans-Dodec-2-enoyl-[acyl-carrier protein] => Dodecanoyl-ACP (n-C12:0ACP) + NAD+ | cytosol | 2.3.1.- | WP_079716105.1 | -
3-oxoacyl-[acyl-carrier-protein] synthase (n-C14:0) | Dodecanoyl-ACP (n-C12:0ACP) + H+ + Malonyl-[acyl-carrier protein] => 3-Oxotetradecanoyl-[acyl-carrier protein] + Acyl carrier protein + CO2 | cytosol | 2.3.1.86 | WP_079717152.1 or WP_079717635.1 or WP_079717693.1 or WP_079718040.1 or WP_079718496.1 | -
3-oxoacyl-[acyl-carrier-protein] reductase (n-C14:0) | 3-Oxotetradecanoyl-[acyl-carrier protein] + H+ + NADPH <=> (R)-3-Hydroxytetradecanoyl-[acyl-carrier protein] + NADP+ | cytosol | 2.3.1.86 | WP_079715580.1 or WP_079717651.1 | -
3-hydroxyacyl-[acyl-carrier-protein] dehydratase (n-C14:0) | (R)-3-Hydroxytetradecanoyl-[acyl-carrier protein] => H2O + Trans-Tetradec-2-enoyl-[acyl-carrier protein] | cytosol | 4.2.1.59 | - | -
Enoyl-[acyl-carrier-protein] reductase (NADH) (n-C14:0) | H+ + NADH + Trans-Tetradec-2-enoyl-[acyl-carrier protein] => Myristoyl-ACP (n-C14:0ACP) + NAD+ | cytosol | 2.3.1.- | WP_079716105.1 | -
3-oxoacyl-[acyl-carrier-protein] synthase (n-C16:0) | H+ + Malonyl-[acyl-carrier protein] + Myristoyl-ACP (n-C14:0ACP) => 3-Oxohexadecanoyl-[acyl-carrier protein] + Acyl carrier protein + CO2 | cytosol | 2.3.1.86 | WP_079717152.1 or WP_079717635.1 or WP_079717693.1 or WP_079718040.1 or WP_079718496.1 | -
3-oxoacyl-[acyl-carrier-protein] reductase (n-C16:0) | 3-Oxohexadecanoyl-[acyl-carrier protein] + H+ + NADPH <=> R-3-hydroxypalmitoyl-[acyl-carrier protein] + NADP+ | cytosol | 2.3.1.86 | WP_079715580.1 or WP_079717651.1 | -
3-hydroxyacyl-[acyl-carrier-protein] dehydratase (n-C16:0) | R-3-hydroxypalmitoyl-[acyl-carrier protein] => H2O + Trans-Hexadec-2-enoyl-[acyl-carrier protein] | cytosol | 4.2.1.59 | - | -
Enoyl-[acyl-carrier-protein] reductase (NADH) (n-C16:0) | H+ + NADH + Trans-Hexadec-2-enoyl-[acyl-carrier protein] => NAD+ + Palmitoyl-ACP (n-C16:0ACP) | cytosol | 1.3.1.9 | WP_079716105.1 | -
3-oxoacyl-[acyl-carrier-protein] synthase (n-C18:0) | H+ + Malonyl-[acyl-carrier protein] + Palmitoyl-ACP (n-C16:0ACP) => 3-Oxooctadecanoyl-[acyl-carrier protein] + Acyl carrier protein + CO2 | cytosol | 2.3.1.41 | WP_079717152.1 or WP_079717635.1 or WP_079717693.1 or WP_079718040.1 or WP_079718496.1 | -
3-oxoacyl-[acyl-carrier-protein] reductase (n-C18:0) | 3-Oxooctadecanoyl-[acyl-carrier protein] + H+ + NADPH <=> (R)-3-Hydroxyoctadecanoyl-[acyl-carrier protein] + NADP+ | cytosol | 1.1.1.100 | WP_079715580.1 or WP_079717651.1 | -
3-hydroxyacyl-[acyl-carrier-protein] dehydratase (n-C18:0) | (R)-3-Hydroxyoctadecanoyl-[acyl-carrier protein] => H2O + Trans-octadec-2-enoyl-[acyl-carrier protein] | cytosol | 4.2.1.61 | - | -
Enoyl-[acyl-carrier-protein] reductase (NADH) (n-C18:0) | H+ + NADH + Trans-octadec-2-enoyl-[acyl-carrier protein] => NAD+ + Octadecanoyl-ACP (n-C18:0ACP) | cytosol | 1.3.1.9 | WP_079716105.1 | -
Enoyl-[acyl-carrier-protein] reductase (NADPH) (n-C18:0) | H+ + NADPH + Trans-octadec-2-enoyl-[acyl-carrier protein] => NADP+ + Octadecanoyl-ACP (n-C18:0ACP) | cytosol | 1.3.1.10 | WP_079716105.1 | -
Acyl-[acyl-carrier-protein] synthetase  (n-C16:1) | Acyl carrier protein + ATP + Hexadecenoate (n-C16:1) => AMP + Cis-hexadec-9-enoyl-[acyl-carrier protein] (n-C16:1) + Diphosphate | cytosol | - | - | -
3-oxoacyl-[acyl-carrier-protein] synthase (n-C18:1) | H+ + Cis-hexadec-9-enoyl-[acyl-carrier protein] (n-C16:1) + Malonyl-[acyl-carrier protein] => 3-oxo-cis-vacc-11-enoyl-[acyl-carrier protein] + Acyl carrier protein + CO2 | cytosol | 2.3.1.179 | WP_079717152.1 or WP_079717635.1 or WP_079717693.1 or WP_079718040.1 or WP_079718496.1 | -
3-oxoacyl-[acyl-carrier-protein] reductase (n-C18:1) | 3-oxo-cis-vacc-11-enoyl-[acyl-carrier protein] + H+ + NADPH => (R)-3-hydroxy-cis-vacc-11-enoyl-[acyl-carrier protein] + NADP+ | cytosol | 1.1.1.100 | WP_079715580.1 or WP_079717651.1 | -
3-hydroxyacyl-[acyl-carrier-protein] dehydratase (n-C18:1) | (R)-3-hydroxy-cis-vacc-11-enoyl-[acyl-carrier protein] => H2O + Trans-3-cis-11-vacceoyl-[acyl-carrier protein] | cytosol | 4.2.1.61 | - | -
Enoyl-[acyl-carrier-protein] reductase (NADH) (n-C18:1) | H+ + NADH + Trans-3-cis-11-vacceoyl-[acyl-carrier protein] => NAD+ + Cis-octadec-11-enoyl-[acyl-carrier protein] (n-C18:1) | cytosol | 1.3.1.9 | WP_079716105.1 | -
Enoyl-[acyl-carrier-protein] reductase (NADPH) (n-C18:1) | H+ + NADPH + Trans-3-cis-11-vacceoyl-[acyl-carrier protein] => NADP+ + Cis-octadec-11-enoyl-[acyl-carrier protein] (n-C18:1) | cytosol | 1.3.1.10 | WP_079716105.1 | -
Enoyl-[acyl-carrier-protein] reductase (NADPH) (n-C16:0) | H+ + NADPH + Trans-Hexadec-2-enoyl-[acyl-carrier protein] => NADP+ + Palmitoyl-ACP (n-C16:0ACP) | cytosol | 1.3.1.10 | WP_079716105.1 | -
Enoyl-[acyl-carrier-protein] reductase (NADPH) (n-C14:0) | H+ + NADPH + Trans-Tetradec-2-enoyl-[acyl-carrier protein] => Myristoyl-ACP (n-C14:0ACP) + NADP+ | cytosol | 2.3.1.86 | WP_079716105.1 | -
Enoyl-[acyl-carrier-protein] reductase (NADPH) (n-C12:0) | H+ + NADPH + Trans-Dodec-2-enoyl-[acyl-carrier protein] => Dodecanoyl-ACP (n-C12:0ACP) + NADP+ | cytosol | 2.3.1.86 | WP_079716105.1 | -
Enoyl-[acyl-carrier-protein] reductase (NADPH) (n-C10:0) | H+ + NADPH + Trans-Dec-2-enoyl-[acyl-carrier protein] => Decanoyl-ACP (n-C10:0ACP) + NADP+ | cytosol | 2.3.1.86 | WP_079716105.1 | -
Trans-2-decenoyl-ACP isomerase | Trans-Dec-2-enoyl-[acyl-carrier protein] <=> Cis-dec-3-enoyl-[acyl-carrier protein] (n-C10:1) | cytosol | - | - | -
3-oxoacyl-[acyl-carrier-protein] synthase (n-C12:1) | Cis-dec-3-enoyl-[acyl-carrier protein] (n-C10:1) + H+ + Malonyl-[acyl-carrier protein] => 3-oxo-cis-dodec-5-enoyl-[acyl-carrier protein] + Acyl carrier protein + CO2 | cytosol | 2.3.1.41 | WP_079717152.1 or WP_079717635.1 or WP_079717693.1 or WP_079718040.1 or WP_079718496.1 | -
3-oxoacyl-[acyl-carrier-protein] reductase (n-C12:1) | 3-oxo-cis-dodec-5-enoyl-[acyl-carrier protein] + H+ + NADPH => (R)-3-hydroxy-cis-dodec-5-enoyl-[acyl-carrier protein] + NADP+ | cytosol | 1.1.1.100 | WP_079715580.1 or WP_079717651.1 | -
3-hydroxyacyl-[acyl-carrier-protein] dehydratase (n-C12:1) | (R)-3-hydroxy-cis-dodec-5-enoyl-[acyl-carrier protein] => H2O + Trans-3-cis-5-dodecenoyl-[acyl-carrier protein] | cytosol | 4.2.1.61 | - | -
Enoyl-[acyl-carrier-protein] reductase (NADH) (n-C12:1) | H+ + NADH + Trans-3-cis-5-dodecenoyl-[acyl-carrier protein] => Cis-dodec-5-enoyl-[acyl-carrier protein] (n-C12:1) + NAD+ | cytosol | 1.3.1.9 | WP_079716105.1 | -
3-oxoacyl-[acyl-carrier-protein] synthase (n-C14:1) | Cis-dodec-5-enoyl-[acyl-carrier protein] (n-C12:1) + H+ + Malonyl-[acyl-carrier protein] => 3-oxo-cis-myristol-7-eoyl-[acyl-carrier protein] + Acyl carrier protein + CO2 | cytosol | 2.3.1.41 | WP_079717152.1 or WP_079717635.1 or WP_079717693.1 or WP_079718040.1 or WP_079718496.1 | -
3-oxoacyl-[acyl-carrier-protein] reductase (n-C14:1) | 3-oxo-cis-myristol-7-eoyl-[acyl-carrier protein] + H+ + NADPH => (R)-3-hydroxy-cis-myristol-7-eoyl-[acyl-carrier protein] + NADP+ | cytosol | 1.1.1.100 | WP_079715580.1 or WP_079717651.1 | -
3-hydroxyacyl-[acyl-carrier-protein] dehydratase (n-C14:1) | (R)-3-hydroxy-cis-myristol-7-eoyl-[acyl-carrier protein] => H2O + Trans-3-cis-7-myristoleoyl-[acyl-carrier protein] | cytosol | 4.2.1.61 | - | -
Enoyl-[acyl-carrier-protein] reductase (NADH) (n-C14:1) | H+ + NADH + Trans-3-cis-7-myristoleoyl-[acyl-carrier protein] => NAD+ + Cis-tetradec-7-enoyl-[acyl-carrier protein] (n-C14:1) | cytosol | 1.3.1.9 | WP_079716105.1 | -
3-oxoacyl-[acyl-carrier-protein] synthase (n-C16:1) | H+ + Malonyl-[acyl-carrier protein] + Cis-tetradec-7-enoyl-[acyl-carrier protein] (n-C14:1) => 3-oxo-cis-palm-9-eoyl-[acyl-carrier protein] + Acyl carrier protein + CO2 | cytosol | 2.3.1.41 | WP_079717152.1 or WP_079717635.1 or WP_079717693.1 or WP_079718040.1 or WP_079718496.1 | -
3-oxoacyl-[acyl-carrier-protein] reductase (n-C16:1) | 3-oxo-cis-palm-9-eoyl-[acyl-carrier protein] + H+ + NADPH => (R)-3-hydroxy-cis-palm-9-eoyl-[acyl-carrier protein] + NADP+ | cytosol | 1.1.1.100 | WP_079715580.1 or WP_079717651.1 | -
3-hydroxyacyl-[acyl-carrier-protein] dehydratase (n-C16:1) | (R)-3-hydroxy-cis-palm-9-eoyl-[acyl-carrier protein] => H2O + Trans-3-cis-9-palmitoleoyl-[acyl-carrier protein] | cytosol | 4.2.1.61 | - | -
Enoyl-[acyl-carrier-protein] reductase (NADH) (n-C16:1) | H+ + NADH + Trans-3-cis-9-palmitoleoyl-[acyl-carrier protein] => Cis-hexadec-9-enoyl-[acyl-carrier protein] (n-C16:1) + NAD+ | cytosol | 1.3.1.9 | WP_079716105.1 | -
Enoyl-[acyl-carrier-protein] reductase (NADPH) (n-C16:1) | H+ + NADPH + Trans-3-cis-9-palmitoleoyl-[acyl-carrier protein] => Cis-hexadec-9-enoyl-[acyl-carrier protein] (n-C16:1) + NADP+ | cytosol | 1.3.1.10 | WP_079716105.1 | -
Enoyl-[acyl-carrier-protein] reductase (NADPH) (n-C14:1) | H+ + NADPH + Trans-3-cis-7-myristoleoyl-[acyl-carrier protein] => NADP+ + Cis-tetradec-7-enoyl-[acyl-carrier protein] (n-C14:1) | cytosol | 1.3.1.10 | WP_079716105.1 | -
Enoyl-[acyl-carrier-protein] reductase (NADPH) (n-C12:1) | H+ + NADPH + Trans-3-cis-5-dodecenoyl-[acyl-carrier protein] => Cis-dodec-5-enoyl-[acyl-carrier protein] (n-C12:1) + NADP+ | cytosol | 1.3.1.10 | WP_079716105.1 | -
Enoyl-[acyl-carrier-protein] reductase (NADPH) (n-C8:0) | H+ + NADPH + Trans-Oct-2-enoyl-[acyl-carrier protein] => NADP+ + Octanoyl-ACP (n-C8:0ACP) | cytosol | 2.3.1.86 | WP_079716105.1 | -
Enoyl-[acyl-carrier-protein] reductase (NADPH) (n-C6:0) | H+ + NADPH + Trans-Hex-2-enoyl-[acyl-carrier protein] => Hexanoyl-ACP (n-C6:0ACP) + NADP+ | cytosol | 2.3.1.86 | WP_079716105.1 | -
Enoyl-[acyl-carrier-protein] reductase (NADPH) (n-C4:0) | But-2-enoyl-[acyl-carrier protein] + H+ + NADPH => Butyryl-ACP (n-C4:0ACP) + NADP+ | cytosol | 2.3.1.86 | WP_079716105.1 | -
D-alanine-D-alanine ligase (reversible) | 2 D-Alanine + ATP <=> ADP + D-Alanyl-D-alanine + H+ + Phosphate | cytosol | 6.3.2.4 | WP_079715484.1 | -
UDP-N-acetylmuramoyl-L-alanyl-D-glutamyl-meso-2,6-diaminopimeloyl-D-alanyl-D-alanine synthetase | D-Alanyl-D-alanine + ATP + UDP-N-acetylmuramoyl-L-alanyl-D-gamma-glutamyl-meso-2,6-diaminopimelate => ADP + H+ + Phosphate + UDP-N-acetylmuramoyl-L-alanyl-D-glutamyl-meso-2,6-diaminopimeloyl-D-alanyl-D-alanine | cytosol | 6.3.2.10 | WP_079718671.1 | -
Phospho-N-acetylmuramoyl-pentapeptide-transferase (meso-2,6-diaminopimelate) | Undecaprenyl phosphate + UDP-N-acetylmuramoyl-L-alanyl-D-glutamyl-meso-2,6-diaminopimeloyl-D-alanyl-D-alanine => Undecaprenyl-diphospho-N-acetylmuramoyl-L-alanyl-D-glutamyl-meso-2,6-diaminopimeloyl-D-alanyl-D-alanine + UMP | cytosol | 2.7.8.13 | WP_079717736.1 | -
UDP-N-acetylglucosamine-N-acetylmuramyl-(pentapeptide)pyrophosphoryl-undecaprenol N-acetylglucosamine transferase | UDP-N-acetyl-D-glucosamine + Undecaprenyl-diphospho-N-acetylmuramoyl-L-alanyl-D-glutamyl-meso-2,6-diaminopimeloyl-D-alanyl-D-alanine => H+ + Undecaprenyl-diphospho-N-acetylmuramoyl-(N-acetylglucosamine)-L-ala-D-glu-meso-2,6-diaminopimeloyl-D-ala-D-ala + UDP | cytosol | 2.4.1.227 | WP_079717739.1 | -
Fatty-acid-CoA thioesterase (hexadecanoate) | H2O + Palmitoyl-CoA (n-C16:0CoA) => CoA + H+ + Hexadecanoate (n-C16:0) | cytosol | 3.1.2.22 | WP_079715017.1 | -
Fatty-acid-CoA ligase (dodecanoate transport via vectoral Co-A coupling) | ATP [cytosol] + CoA [cytosol] + Dodecanoate (n-C12:0) [periplasm] + H+ [periplasm] => AMP [cytosol] + Dodecanoyl-CoA (n-C12:0CoA) [cytosol] + H+ [cytosol] + Diphosphate [cytosol] | several | - | - | -
Fatty-acid-CoA ligase (tetradecanoate transport via vectoral Co-A coupling) | ATP [cytosol] + CoA [cytosol] + H+ [periplasm] + Tetradecanoate (n-C14:0) [periplasm] => AMP [cytosol] + H+ [cytosol] + Diphosphate [cytosol] + Tetradecanoyl-CoA (n-C14:0CoA) [cytosol] | several | - | - | -
Fatty-acid-CoA thioesterase (tetradecanoate) | H2O + Tetradecanoyl-CoA (n-C14:0CoA) => CoA + H+ + Tetradecanoate (n-C14:0) | cytosol | 3.1.2.2 | WP_079715017.1 | -
Fatty-acid-CoA ligase (tetradecenoate transport via vectoral Co-A coupling) | ATP [cytosol] + CoA [cytosol] + H+ [periplasm] + Tetradecenoate (n-C14:1) [periplasm] => AMP [cytosol] + H+ [cytosol] + Diphosphate [cytosol] + Tetradecenoyl-CoA (n-C14:1CoA) [cytosol] | several | - | - | -
Fatty-acid-CoA ligase (hexadecenoate transport via vectoral Co-A coupling) | ATP [cytosol] + CoA [cytosol] + H+ [periplasm] + Hexadecenoate (n-C16:1) [periplasm] => AMP [cytosol] + H+ [cytosol] + Hexadecenoyl-CoA (n-C16:1CoA) [cytosol] + Diphosphate [cytosol] | several | - | - | -
Fatty-acid-CoA thioesterase (hexadecenoate) | H2O + Hexadecenoyl-CoA (n-C16:1CoA) => CoA + H+ + Hexadecenoate (n-C16:1) | cytosol | - | WP_079715017.1 | -
Fatty-acid-CoA ligase (octadecanoate transport via vectoral Co-A coupling) | ATP [cytosol] + CoA [cytosol] + H+ [periplasm] + Octadecanoate (n-C18:0) [periplasm] => AMP [cytosol] + H+ [cytosol] + Diphosphate [cytosol] + Stearoyl-CoA (n-C18:0CoA) [cytosol] | several | - | - | -
Fatty-acid-CoA ligase (octadecenoate transport via vectoral Co-A coupling) | ATP [cytosol] + CoA [cytosol] + H+ [periplasm] + Octadecenoate (n-C18:1) [periplasm] => AMP [cytosol] + H+ [cytosol] + Octadecenoyl-CoA (n-C18:1CoA) [cytosol] + Diphosphate [cytosol] | several | - | - | -
Alpha-D-glucose cytidylyltransferase | CTP + D-Glucose 1-phosphate + H+ <=> Diphosphate + CDP-glucose | cytosol | 2.7.7.33 | WP_079715359.1 | -
CDP glucose 4 6 dehydratase | CDP-glucose => H2O + CDP-4-dehydro-6-deoxy-D-glucose | cytosol | 4.2.1.45 | - | -
CDP 4 dehydro 6 deoxyglucose reductase | H+ + NADH + CDP-4-dehydro-6-deoxy-D-glucose => H2O + NAD+ + CDP-4-dehydro-3-6-dideoxy-D-glucose | cytosol | - | - | -
CDP abequose synthase | H+ + NADH + CDP-4-dehydro-3-6-dideoxy-D-glucose => NAD+ + CDP-abequose | cytosol | - | - | -
Abequosyl transferase | CDP-abequose + Undecaprenyl diphosphate galactose-rhamnose-mannose => CDP + H+ + Undecaprenyl diphosphate galactose-rhamnose-mannose-abequose | cytosol | - | - | -
O-antigen Acetyl-Transferase | Acetyl-CoA + Undecaprenyl diphosphate galactose-rhamnose-mannose-abequose => CoA + Undecaprenyl diphosphate galactose-rhamnose-mannose-abequose-acetyl | cytosol | - | - | -
Glucose-1-phosphate thymidylyltransferase | DTTP + D-Glucose 1-phosphate + H+ => DTDPglucose + Diphosphate | cytosol | 2.7.7.24 | WP_079715359.1 or WP_079716390.1 or WP_079717451.1 | -
DTDPglucose 4,6-dehydratase | DTDPglucose => DTDP-4-dehydro-6-deoxy-D-glucose + H2O | cytosol | 4.2.1.46 | WP_079715157.1 or WP_079717452.1 or WP_079717469.1 or WP_079717508.1 | -
DTDP-4-dehydrorhamnose 3,5-epimerase | DTDP-4-dehydro-6-deoxy-D-glucose => DTDP-4-dehydro-6-deoxy-L-mannose | cytosol | 5.1.3.13 | WP_079715361.1 or WP_079715503.1 or WP_079717447.1 | -
DTDP-4-dehydrorhamnose reductase | DTDP-4-dehydro-6-deoxy-L-mannose + H+ + NADPH => DTDP-L-rhamnose + NADP+ | cytosol | 1.1.1.133 | WP_079717448.1 | -
Rhamnosyl transferase | DTDP-L-rhamnose + Undecaprenyl diphosphate galactose => DTDP + H+ + Undecaprenyl diphosphate galactose-rhamnose | cytosol | - | - | -
Mannosyl transferase | GDP-D-mannose + Undecaprenyl diphosphate galactose-rhamnose => GDP + H+ + Undecaprenyl diphosphate galactose-rhamnose-mannose | cytosol | - | - | -
Glutamine-fructose-6-phosphate transaminase | D-Fructose 6-phosphate + L-Glutamine => D-Glucosamine 6-phosphate + L-Glutamate | cytosol | 2.6.1.16 | WP_079717470.1 | -
Glutamate racemase | D-Glutamate <=> L-Glutamate | cytosol | 5.1.1.3 | WP_079716650.1 | -
Mannose-1-phosphate guanylyltransferase (GDP) | GDP + H+ + D-Mannose 1-phosphate => GDP-D-mannose + Phosphate | cytosol | 2.7.7.22 | WP_079714973.1 or WP_079715869.1 | -
Murein polymerizing transglycosylase | 2 Undecaprenyl-diphospho-N-acetylmuramoyl-(N-acetylglucosamine)-L-ala-D-glu-meso-2,6-diaminopimeloyl-D-ala-D-ala => 2 H+ + Two linked disacharide pentapeptide murein units (uncrosslinked, middle of chain) + 2 Undecaprenyl diphosphate | extracellular space | - | WP_079717690.1 | -
Murein crosslinking transpeptidase 1A:(A2pm->D-ala) (periplasm) | Two linked disacharide pentapeptide murein units (uncrosslinked, middle of chain) => D-Alanine + Two disacharide linked murein units, pentapeptide crosslinked tetrapeptide (A2pm->D-ala) (middle of chain) | extracellular space | - | WP_079717690.1 | -
Murein crosslinking transpeptidase 1B:(A2pm->A2pm) (periplasm) | Two linked disacharide pentapeptide murein units (uncrosslinked, middle of chain) => D-Alanyl-D-alanine + Two disacharide linked murein units, pentapeptide corsslinked tripeptide (A2pm->A2pm) (middle of chain) | extracellular space | - | WP_079717690.1 | -
Murein polymerizing transglycosylase 2 (three linked units) | Two linked disacharide pentapeptide murein units (uncrosslinked, middle of chain) + Undecaprenyl-diphospho-N-acetylmuramoyl-(N-acetylglucosamine)-L-ala-D-glu-meso-2,6-diaminopimeloyl-D-ala-D-ala => H+ + Three linked disacharide pentapeptide murein units (uncrosslinked, middle of chain) + Undecaprenyl diphosphate | extracellular space | - | WP_079717690.1 | -
Murein crosslinking transpeptidase 1A:(A2pm->D-ala) (periplasm) | Three linked disacharide pentapeptide murein units (uncrosslinked, middle of chain) => 2 D-Alanine + Three disacharide linked murein units (pentapeptide crosslinked tetrapeptide (A2pm->D-ala) tetrapeptide corsslinked tetrapeptide (A2pm->D-ala)) (middle of chain) | extracellular space | - | WP_079717690.1 | -
Undecaprenyl-diphosphatase (periplasm) | H2O + Undecaprenyl diphosphate => H+ + Phosphate + Undecaprenyl phosphate | extracellular space | - | WP_079717794.1 | -
UDP-N-acetylglucosamine diphosphorylase | N-Acetyl-D-glucosamine 1-phosphate + H+ + UTP => Diphosphate + UDP-N-acetyl-D-glucosamine | cytosol | 2.7.7.23 | - | -
UDP-N-acetylglucosamine 1-carboxyvinyltransferase | Phosphoenolpyruvate + UDP-N-acetyl-D-glucosamine => Phosphate + UDP-N-acetyl-3-O-(1-carboxyvinyl)-D-glucosamine | cytosol | 2.5.1.7 | WP_079716898.1 or WP_079718740.1 | -
UDP-N-acetylenolpyruvoylglucosamine reductase | H+ + NADPH + UDP-N-acetyl-3-O-(1-carboxyvinyl)-D-glucosamine => NADP+ + UDP-N-acetylmuramate | cytosol | 1.3.1.98 | WP_079716211.1 or WP_079718741.1 | -
UDP-N-acetylmuramoyl-L-alanine synthetase | L-Alanine + ATP + UDP-N-acetylmuramate => ADP + H+ + Phosphate + UDP-N-acetylmuramoyl-L-alanine | cytosol | 6.3.2.8 | WP_079717740.1 | -
UDP-N-acetylmuramoyl-L-alanyl-D-glutamate synthetase | ATP + D-Glutamate + UDP-N-acetylmuramoyl-L-alanine => ADP + H+ + Phosphate + UDP-N-acetylmuramoyl-L-alanyl-D-glutamate | cytosol | 6.3.2.9 | WP_079717737.1 | -
UDP-N-acetylmuramoyl-L-alanyl-D-glutamyl-meso-2,6-diaminopimelate synthetase | Meso-2,6-Diaminoheptanedioate + ATP + UDP-N-acetylmuramoyl-L-alanyl-D-glutamate => ADP + H+ + Phosphate + UDP-N-acetylmuramoyl-L-alanyl-D-gamma-glutamyl-meso-2,6-diaminopimelate | cytosol | 6.3.2.13 | WP_079717735.1 | -
Undecaprenyl-diphosphatase | H2O + Undecaprenyl diphosphate => H+ + Phosphate + Undecaprenyl phosphate | cytosol | - | WP_079717794.1 or WP_079718301.1 | -
Undecaprenol-phosphate galactosephosphotransferase | 2 H+ + Undecaprenyl phosphate + UDPgalactose => UMP + Undecaprenyl diphosphate galactose | cytosol | - | - | -
Undecaprenyl phosphate 4-amino-4-deoxy L-arabinose synthase | Undecaprenyl phosphate + Uridine 5''-diphospho-{beta}-4-deoxy-4-amino-L-arabinose => Undecaprenyl phosphate-4-amino-4-deoxy-L-arabinose + UDP | cytosol | - | WP_079715558.1 | -
UDPglucose 6-dehydrogenase | H2O + 2 NAD+ + UDPglucose => 3 H+ + 2 NADH + UDP-D-glucuronate | cytosol | 1.1.1.22 | WP_079717983.1 | -

Subsystem: Cell Envelope Biosynthesis